ternatin C5 biosynthesis

Organism: Rosa chinensis
Source: RchinensisCyc enzyme list, placed on PMN pathways by enzyme name (computationally predicted pathway/genome database)

Identifier: PWY-5295
Pathway class: Anthocyanin Biosynthesis
Linked pathways: delphinidin-3-O-β-D-glucoside -> anthocyanin biosynthesis (delphinidin 3-O-glucoside)
Expected taxonomic range: Magnoliopsida
Expected taxonomic range: Magnoliopsida
References: PMID 8991946, 12482461, 9834153, 14568080, 8588867, 16887235, 12481098, 12857844

Summary (from the reference record of this pathway):
General background: Ternatins are a group of 15 polyacetylated delphinidin glucosides that confer blue color to the petals of butterfly pea (Clitoria ternatea). The general structure of ternatins consists of malonylated delphinidin 3,3',5'-triglucosides having 3',5'-side chains with alternating D-glucose and p-coumaric acid units of varying lengths [PMID 8991946] [PMID 12482461]. Ternatins are categorized into three major groups, the A, B and D series that are characterized by either two D-glucose attached to the 3' and 5' position of the B-ring (A-series), a D-glucose and an acylated (p-coumaric acid) glucose chain (B-series) or two acylated glucose units (D-series) affixed to this position [PMID 9834153]. The variation of flower color depends on the chemical composition of the involved anthocyanins. Blue flower color changes to red-purple flowers in the Labiatae (compare shisonin biosynthesis, salvianin biosynthesis) when the backbone structure (peonidin to pelargonidin) and the length of acylated glucoside chains change. Similar to this blue flower color of butterfly-pea changes to other hues, such as mauve and white because of the lack of ternatins that contain acylated glucose units and an overall decreased content of anthocyanins [PMID 14568080]. There is some confusion in the literature with regard to the general compound name since ternatin is also commonly used to refer to a flavone (ternatin) that has been isolated from Egletes viscosa of the sunflower family [PMID 8588867] in contrast to the same named anthocyanidin compound (this pathway) isolated from species of the bean family. Ternatins are usually very stable in aqueous solutions. Because of this stability the flower pigment is traditionally utilized in Southeast Asia as food colorant [PMID 9834153] [PMID 8991946]. About the pathway: The simplest ternatin is ternatin C5 (this pathway) that is the starting point for the formation of the most complex ternatin, i.e. ternatin A1 and its intermediates. Ternatin A1 is formed through a series of acylation (four steps) and glucosylation (four steps) starting with the acylation with p-coumaric acid of ternatin C5 [PMID 9834153]. However, the actual sequence and corresponding enzymes of this pathway remain to be characterized. It has been proposed that the biosynthesis of ternatin C5 may occur by acylation with malonic acid of preternatin C5. Preternatins are triglucosylated delphinidins bearing no alphatic or aromatic acyl groups [PMID 9834153]. However, it could be shown that the malonation of delphinidin 3-O-glucoside catalyzed by the anthocyanidin 3-O-glucoside-6''-O-malonyltransferase (3MAT) precedes the 3' and 5'-O-glucosylation of the B-ring [PMID 16887235]. Other 3MAT's isolated from species of the Compositae [PMID 12481098] have been shown to have high affinities for delphinidin 3-O-glucoside although their malonylated products are not found in this species. The characteristic glucosylation pattern of ternatins, the 3,3',5'-triglucosylated delphinidin is formed by the catalytic activity of 3' and 5'-position specific glucosyltransferases thought to be involved in the early biosynthetic pathway of ternatins following the 6''-O-malonysation of the delphinidin 3-O-glucoside. A 3'-O-specific glucosyltransferase has also been isolated from Gentiana [PMID 12857844] involved in the formation of gentiodelphin that differs from ternatin e.g. by attached caffeic acid units instead of p-coumaric acid units.

Reactions in order:
1. delphinidin-3-O-β-D-glucoside + malonyl-CoA => delphinidin 3-O-(6''-O-malonyl)-β-glucoside + coenzyme A (EC 2.3.1.171; RXN-8206)
   enzyme: delphinidin 3-O-glucoside 6\"-O-malonyltransferase, encoded by RcHm_v2.0_Chr2g0105981
2. UDP-α-D-glucose + delphinidin 3-O-(6''-O-malonyl)-β-glucoside => delphinidin-3-O-(6''-O-malonyl)-β-glucoside-3'-O-β-glucoside + UDP + H+ (EC 2.4.1.249; RXN-8208)
   no enzyme is linked to this step in the database
3. UDP-α-D-glucose + delphinidin-3-O-(6''-O-malonyl)-β-glucoside-3'-O-β-glucoside => ternatin C5 + UDP + H+ (EC 2.4.1.249; RXN-8209)
   no enzyme is linked to this step in the database

Genes (1): RcHm_v2.0_Chr2g0105981
